Coenzyme F420 biosynthesis in Roseisalinus antarcticus

Class: Cofactor biosynthesis. Proteins placed by automatic annotation (unreviewed entries).

Member: 3-phospho-D-glycerate guanylyltransferase (EC 2.7.7.106). Genes: cofC (ROA7023_03457, A0A1Y5TXA7)
  (2R)-3-phosphoglycerate + GTP + H(+) = 3-[(R)-glyceryl]-diphospho-5'-guanosine + diphosphate [RHEA:63440]
